Organism: Amborella trichopoda
Source: MapMan bin assignment (PLAZA 5.0)

Plastidial mRNA chaperone (1):
ATR0006G031

Plastidial mRNA factor (1):
ATR0165G017

Plastidial mRNA factor (1):
ATR1153G029

Plastidial mRNA factor (1):
ATR0661G389

Plastidial mRNA factor (1):
ATR0661G573

Plastidial transcript stability factor (1):
ATR1159G087

Plastidial transcript stability factor (1):
ATR0693G010

Plastidial factor (1):
ATR1098G151

Mitochondrial transcript stability factor (1):
ATR0743G184

Plastidial rRNA factor (1):
ATR0049G008

Plastidial factor (1):
ATR0827G159

MapMan bin: RNA processing > organelle machinery > post-transcriptional gene expression regulation
Identifier: 16.11.5
Parent bin: RNA processing > organelle machinery
Child terms with annotated genes: RNA processing > organelle machinery > post-transcriptional gene expression regulation > plastidial mRNA chaperone (RLSB/BSF) (1); RNA processing > organelle machinery > post-transcriptional gene expression regulation > plastidial mRNA processing factor (SOT5) (1); RNA processing > organelle machinery > post-transcriptional gene expression regulation > plastidial mRNA processing factor (DG1) (1); RNA processing > organelle machinery > post-transcriptional gene expression regulation > plastidial mRNA processing factor (CRP1) (1); RNA processing > organelle machinery > post-transcriptional gene expression regulation > plastidial mRNA processing factor (PPR10) (1); RNA processing > organelle machinery > post-transcriptional gene expression regulation > plastidial transcript stability factor (HCF152) (1); RNA processing > organelle machinery > post-transcriptional gene expression regulation > plastidial transcript stability factor (HCF107) (1); RNA processing > organelle machinery > post-transcriptional gene expression regulation > plastidial RNA processing factor (PPR287) (1); RNA processing > organelle machinery > post-transcriptional gene expression regulation > mitochondrial transcript stability factor (MTSF1) (1); RNA processing > organelle machinery > post-transcriptional gene expression regulation > plastidial rRNA processing factor (SOT1) (1); RNA processing > organelle machinery > post-transcriptional gene expression regulation > plastidial RNA processing factor (SVR7) (1)
